A KEGG organism pathway
Organism: Pyrococcus abyssi (Prokaryotes > Archaea > Methanobacteriota > Pyrococcus)
Projected from a reference pathway through KEGG orthologs, so not all of it need apply to this organism.

Reaction sequence 1 (genes listed for only part of it):
1. Propanoyl-CoA => (S)-Methylmalonyl-CoA. Reaction R01859. No gene is listed for this step.
2. (S)-Methylmalonyl-CoA <=> (R)-Methylmalonyl-CoA. (R)-Methylmalonyl-CoA <=> (S)-Methylmalonyl-CoA (R02765, EC 5.1.99.1). Catalysed by methylmalonyl-CoA/ethylmalonyl-CoA epimerase: PAB2438.
3. (R)-Methylmalonyl-CoA <=> Succinyl-CoA (R00833, EC 5.4.99.2). Catalysed by methylmalonyl-CoA mutase, N-terminal domain: PAB1800; methylmalonyl-CoA mutase, C-terminal domain: PAB2187.

Further reactions:
4-Methyl-2-oxopentanoate => 3-Methylbutanoyl-CoA. 4-Methyl-2-oxopentanoate + CoA + 2 Oxidized ferredoxin <=> 3-Methylbutanoyl-CoA + CO2 + 2 Reduced ferredoxin + H+ (R08566, EC 1.2.7.7). Catalysed by 2-oxoisovalerate ferredoxin oxidoreductase alpha subunit: PAB1472; 2-oxoisovalerate ferredoxin oxidoreductase beta subunit: PAB1473; 2-oxoisovalerate ferredoxin oxidoreductase delta subunit: PAB1471; 2-oxoisovalerate/pyruvate ferredoxin oxidoreductase gamma subunit: PAB1470.
Acetyl-CoA <=> Acetoacetyl-CoA. 2 Acetyl-CoA <=> CoA + Acetoacetyl-CoA (R00238, EC 2.3.1.9). Catalysed by acetyl-CoA C-acetyltransferase: acaB (PAB0907).
Acetyl-CoA + Acetoacetyl-CoA => (S)-3-Hydroxy-3-methylglutaryl-CoA. (S)-3-Hydroxy-3-methylglutaryl-CoA + CoA <=> Acetyl-CoA + H2O + Acetoacetyl-CoA (R01978, EC 2.3.3.10). Catalysed by hydroxymethylglutaryl-CoA synthase: acaA (PAB0906).
3-Methyl-2-oxobutanoic acid => 2-Methylpropanoyl-CoA. 3-Methyl-2-oxobutanoic acid + CoA + 2 Oxidized ferredoxin <=> 2-Methylpropanoyl-CoA + CO2 + 2 Reduced ferredoxin + H+ (R07160, EC 1.2.7.7). Catalysed by 2-oxoisovalerate ferredoxin oxidoreductase alpha subunit: PAB1472; 2-oxoisovalerate ferredoxin oxidoreductase beta subunit: PAB1473; 2-oxoisovalerate ferredoxin oxidoreductase delta subunit: PAB1471; 2-oxoisovalerate/pyruvate ferredoxin oxidoreductase gamma subunit: PAB1470.
(S)-3-Methyl-2-oxopentanoic acid => (S)-2-Methylbutanoyl-CoA. (S)-3-Methyl-2-oxopentanoic acid + CoA + 2 Oxidized ferredoxin <=> (S)-2-Methylbutanoyl-CoA + CO2 + 2 Reduced ferredoxin + H+ (R08567, EC 1.2.7.7). Catalysed by 2-oxoisovalerate ferredoxin oxidoreductase alpha subunit: PAB1472; 2-oxoisovalerate ferredoxin oxidoreductase beta subunit: PAB1473; 2-oxoisovalerate ferredoxin oxidoreductase delta subunit: PAB1471; 2-oxoisovalerate/pyruvate ferredoxin oxidoreductase gamma subunit: PAB1470.

This pathway is Valine, leucine and isoleucine degradation - Pyrococcus abyssi.
KEGG pathway pab00280
Class: Metabolism > Amino acid metabolism
